Pathway: Cadherin signaling - Echinococcus granulosus (hydatid tapeworm)
KEGG pathway egl04519
Organism: Echinococcus granulosus (hydatid tapeworm) (Eukaryotes > Animals > other Protostomes > Flatworms)
Derived from the reference map by orthology, which does not show that the pathway is active here.
Only part of this genome's gene assignments is listed here.

## Interactions and regulation (reference wiring, genes placed by orthology)
The complex of EGR_00944 [ABI2] + EGR_01492 [NCKAP1] + EGR_01350 [CYFIP] activates EGR_07233 [ARPC5] group (EGR_07233 [ARPC5], EGR_03973 [ARPC4], EGR_03338 [ARPC1A_B], EGR_07483 [ACTR3], EGR_00127 [ACTR2], EGR_08203 [ARPC2], EGR_08245 [ARPC2]).
EGR_07233 [ARPC5] group activates EGR_05821 [ACTB_G1] group (EGR_05821 [ACTB_G1], EGR_08301 [ACTB_G1], EGR_09068 [ACTB_G1], EGR_09069 [ACTB_G1], EGR_10650 [ACTB_G1]).
EGR_03061 [WNT4] group (EGR_03061 [WNT4], EGR_10512 [WNT1], EGR_03800 [WNT2], EGR_00103 [WNT5], EGR_00445 [WNT11]) activates the complex of EGR_00019 [LRP5_6] + EGR_01918 [FZD9_10] group (EGR_01918 [FZD9_10], EGR_00945 [FZD5_8], EGR_07145 [FZD1_7], EGR_02218 [FZD4], EGR_06283 [FZD4]).
EGR_00839 [CTNNB1] indirectly activates EGR_00839 [CTNNB1].
EGR_00839 [CTNNB1] dissociates from EGR_01421 [CTNNA].
EGR_00839 [CTNNB1] activates the complex of EGR_05129 [TCF7L2] + EGR_01534 [EP300]/EGR_04284 [EP300].
EGR_05304 [VAV] activates EGR_00052 [CDC42] and EGR_09254 [RAC1]/EGR_07105 [RAC2].
EGR_03745 [RHOA] activates EGR_03487 [ROCK1]/EGR_07203 [ROCK1].
EGR_00839 [CTNNB1] binds EGR_01421 [CTNNA].
EGR_01421 [CTNNA] binds EGR_08308 [AJUBA], EGR_05821 [ACTB_G1] group and EGR_01453 [VCL]/EGR_01584 [ACTN1_4]/EGR_05954 [ACTN1_4].
EGR_08308 [AJUBA] indirectly activates EGR_04616 [TEAD].
EGR_08308 [AJUBA] inhibits the complex of EGR_03576 [LATS1_2] + EGR_08309 [MOB1].
The complex of EGR_03576 [LATS1_2] + EGR_08309 [MOB1] inhibits EGR_04616 [TEAD] by phosphorylation.
EGR_01453 [VCL]/EGR_01584 [ACTN1_4]/EGR_05954 [ACTN1_4] binds EGR_05821 [ACTB_G1] group.
EGR_07202 [STK3] activates EGR_03576 [LATS1_2] by phosphorylation.
EGR_04099 [MAP2K3] activates EGR_10919 [P38]/EGR_10920 [P38]/EGR_10922 [P38] by phosphorylation.
EGR_03329 [EGFR]/EGR_05468 [EGFR]/EGR_07164 [EGFR] indirectly activates EGR_02047 [MRAS]/EGR_06185 [HRAS].
EGR_07687 [MAP2K1] activates EGR_00106 [ERK]/EGR_00595 [ERK] by phosphorylation.
The complex of EGR_00944 [ABI2] + EGR_01492 [NCKAP1] + EGR_01350 [CYFIP] activates EGR_07233 [ARPC5] group.
EGR_09790 [SHOC2] activates EGR_02047 [MRAS]/EGR_06185 [HRAS].
EGR_03061 [WNT4] group activates the complex of EGR_00019 [LRP5_6] + EGR_01918 [FZD9_10] group.
The complex of EGR_00019 [LRP5_6] + EGR_01918 [FZD9_10] group indirectly activates EGR_00839 [CTNNB1].
EGR_00839 [CTNNB1] activates the complex of EGR_05129 [TCF7L2] + EGR_01534 [EP300]/EGR_04284 [EP300].
EGR_00103 [WNT5]/EGR_00445 [WNT11] activates EGR_01918 [FZD9_10] group.
EGR_01918 [FZD9_10] group activates EGR_01165 [ANKRD6].
EGR_01165 [ANKRD6] indirectly activates EGR_09254 [RAC1]/EGR_07105 [RAC2].

## Genes
EGR_03800: wingless-type MMTV integration site family, member 2 [K00182]
EGR_03061: wingless-type MMTV integration site family, member 4 [K00408]
EGR_00103: wingless-type MMTV integration site family, member 5 [K00444]
EGR_00445: wingless-type MMTV integration site family, member 11 [K01384]
EGR_00839: catenin beta 1 [K02105]
EGR_02218: Frizzled-4 [K02354]
EGR_06283: Frizzled-4 [K02354]
EGR_00945: frizzled 5/8 [K02375]
EGR_07145: frizzled 1/7 [K02432]
EGR_06185: GTPase HRas [K02833]
EGR_01918: Frizzled-10 [K02842]
EGR_00019: low density lipoprotein receptor-related protein 5/6 [K03068]
EGR_10512: wingless-type MMTV integration site family, member 1 [K03209]
EGR_03329: Receptor tyrosine-protein kinase erbB-4 [K04361; EC 2.7.10.1]
EGR_05468: Epidermal growth factor receptor [K04361; EC 2.7.10.1]
EGR_07164: Receptor tyrosine-protein kinase erbB-4 [K04361; EC 2.7.10.1]
EGR_04208: Basic fibroblast growth factor receptor [K04362; EC 2.7.10.1]
EGR_07687: Dual specificity mitogen-activated protein kinase kinase [K04368; EC 2.7.12.2]
EGR_00106: Mitogen-activated protein kinase [K04371; EC 2.7.11.24]
EGR_00595: Mitogen-activated protein kinase [K04371; EC 2.7.11.24]
EGR_09254: Ras-related C3 botulinum toxin substrate [K04392]
EGR_00052: Cdc42 [K04393]
EGR_07202: Serine\/threonine-protein kinase 3 [K04412]
EGR_04099: Dual specificity mitogen-activated protein kinase kinase [K04432; EC 2.7.12.2]
EGR_10919: Mitogen-activated protein kinase [K04441; EC 2.7.11.24]
EGR_10920: Mitogen-activated protein kinase [K04441; EC 2.7.11.24]
EGR_10922: Mitogen-activated protein kinase [K04441; EC 2.7.11.24]
EGR_05129: Protein pangolin, isoform J [K04491]
EGR_01534: CREB-binding protein [K04498; EC 2.3.1.48]
EGR_04284: CREB-binding protein [K04498; EC 2.3.1.48]
EGR_00303: presenilin 1 [K04505; EC 3.4.23.-]
EGR_01894: vang-like [K04510]
EGR_03745: Ras-like GTP-binding protein Rho1 [K04513]
EGR_03487: Rho-associated protein kinase 2 [K04514, K17388; EC 2.7.11.39, 2.7.11.39]
EGR_07203: Rho-associated protein kinase [K04514; EC 2.7.11.39]
EGR_02146: Insulin-like receptor [K05087; EC 2.7.10.1]
EGR_02635: Insulin receptor [K05087; EC 2.7.10.1]
EGR_08790: arginine-glutamic acid dipeptide repeats protein [K05628]
EGR_01421: Catenin alpha-1 [K05691]
EGR_05821: Actin [K05692]
EGR_08301: Actin, cytoplasmic 2 [K05692]
EGR_09068: Actin-2 [K05692]
EGR_09069: Actin-1 [K05692]
EGR_10650: Actin [K05692]
EGR_01584: Alpha-actinin, sarcomeric [K05699]
EGR_05954: Alpha-actinin-2 [K05699]
EGR_01453: Vinculin [K05700]
EGR_05304: guanine nucleotide exchange factor VAV [K05730]
EGR_01350: cytoplasmic FMR1 interacting protein [K05749]
EGR_01492: NCK-associated protein 1 [K05750]
EGR_00944: abl interactor 2 [K05751]
EGR_07233: Actin-related protein 2/3 complex subunit 5-like protein [K05754]
EGR_03973: Actin-related protein 2/2 complex subunit 4 [K05755]
EGR_03338: Actin-related protein 2/3 complex subunit 1A [K05757]
EGR_08203: Actin-related protein 2/3 complex subunit 2 [K05758]
EGR_08245: Actin-related protein 2/3 complex subunit 2 [K05758]
EGR_01255: MAGUK p55 subfamily member 5 [K06091]
EGR_03519: multiple PDZ domain protein [K06095]
EGR_05300: presenilin enhancer 2 [K06170]
EGR_10236: gamma-secretase subunit APH-1 [K06172]
EGR_00310: Serine/threonine-protein phosphatase PP1-gamma catalytic subunit [K06269; EC 3.1.3.16]
EGR_02933: Serine/threonine-protein phosphatase PP1-gamma catalytic subunit [K06269; EC 3.1.3.16]
EGR_03553: Serine/threonine-protein phosphatase PP1 isozyme [K06269; EC 3.1.3.16]
EGR_08621: Serine/threonine-protein phosphatase PP1-beta [K06269; EC 3.1.3.16]
EGR_09295: Serine/threonine-protein phosphatase PP1-beta catalytic subunit [K06269; EC 3.1.3.16]
EGR_08309: MOB kinase activator 1 [K06685]
EGR_02047: Ras-related protein M-Ras [K07831]
EGR_07105: Ras-related C3 botulinum toxin substrate 2 [K07860]
EGR_03576: Serine/threonine-protein kinase LATS2 [K08791; EC 2.7.11.1]
EGR_01275: Casein kinase I isoform alpha [K08957; EC 2.7.11.1]
EGR_01929: Casein kinase I isoform alpha [K08957; EC 2.7.11.1]
EGR_04707: Casein kinase I isoform alpha [K08957; EC 2.7.11.1]
EGR_04711: Casein kinase I isoform alpha [K08957; EC 2.7.11.1]
EGR_07891: Casein kinase I isoform alpha [K08957; EC 2.7.11.1]
EGR_04616: transcriptional enhancer factor [K09448]
EGR_01285: Myosin-VIIa [K10359]
EGR_02139: protocadherin-16/23 [K16507]
EGR_08308: Wilms tumor protein 1-interacting protein [K16682]
EGR_00127: Actin-related protein 2-A [K17260]
EGR_07483: Actin-related protein 3B [K18584]
EGR_09790: Leucine-rich repeat protein SHOC-2 [K19613]
EGR_01165: Ankyrin repeat domain-containing protein [K21435]
EGR_01485: Ena/VASP-like protein [K23487]
